MapMan bin: Carbohydrate metabolism > plastidial glycolysis > fructose-1,6-bisphosphate aldolase
Species: Triticum turgidum
Database: MapMan bin assignment (PLAZA 5.0)
Identifier: 3.12.2
Parent bin: Carbohydrate metabolism > plastidial glycolysis

Genes assigned to this bin (2):
- TRITD3Av1G000900
- TRITD3Bv1G006230
